One subsystem of 1348632.3 (emmamglass/ProbioticsAndWomensHealth), a genome-scale metabolic model of Pseudolactococcus plantarum NBRC 100936: 21 reactions and 24 genes.
The model file names no subsystems; reactions are grouped by the subsystem or pathway that their identifiers have in BiGG, VMH, KEGG or MetaCyc, so a group may be only a fragment of its pathway.
Gene identifiers with a prefix, such as cale:FDN13_02295, appear to be sequence matches in KEGG and can belong to other species.

1. L-O-Phosphoserine phosphohydrolase, EC 3.1.3.3
   phosphoserine + H2O -> L-Serine + Phosphate  (cytosol)
   Genes: cale:FDN13_02295 or pcat:Pcatena_05720 or lrn:CMV25_05310

2. Tryptophan Synthase, EC 4.2.1.20
   L-Serine + Indoleglycerol phosphate <-> H2O + L-Tryptophan + Glyceraldehyde3-phosphate  (cytosol)
   Genes: lpk:LACPI_0913 or lpk:LACPI_0911

3. L-Serine Ammonia-Lyase, EC 4.2.1.13, 4.3.1.17, 4.3.1.19
   L-Serine -> NH3 + Pyruvate  (cytosol)
   Genes: lpk:LACPI_0283 or lpk:LACPI_0867 or lpk:LACPI_0866

4. Serine--Pyruvate Aminotransferase, EC 2.6.1.51
   Pyruvate + L-Serine <-> L-Alanine + Hydroxypyruvate  (cytosol)
   Genes: pas:Pars_1870

5. D-Glycerate Dehydrogenase, EC 1.1.1.26, 1.1.1.29, 1.1.1.81
   NAD + Glycerate <-> Hydroxypyruvate + NADH + H+  (cytosol)
   Genes: tey:GLW17_11265 or spae:E2C16_00295

6. D-Glycerate Dehydrogenase, EC 1.1.1.79, 1.1.1.81
   NADP + Glycerate <-> NADPH + H+ + Hydroxypyruvate  (cytosol)
   Genes: spae:E2C16_00295

7. Serine--Glyoxylate Aminotransferase, EC 2.6.1.45
   Glyoxalate + L-Serine <-> Glycine + Hydroxypyruvate  (cytosol)
   Genes: pas:Pars_1870

8. 5,10-Methylenetetrahydrofolate:glycine hydroxymethyltransferase, EC 2.1.2.1
   L-Serine + Tetrahydrofolate <-> H2O + Glycine + 5-10-Methylenetetrahydrofolate  (cytosol)
   Genes: lpk:LACPI_0747

9. Glycine Transaminase, EC 2.6.1.4, 2.6.1.44
   L-Glutamate + Glyoxalate <-> 2-Oxoglutarate + Glycine  (cytosol)
   Genes: pas:Pars_1870

10. 3Php Transaminase, EC 2.6.1.52
   2-Oxoglutarate + phosphoserine <-> 3-Phosphonooxypyruvate + L-Glutamate  (cytosol)
   Genes: lpk:LACPI_1613

11. Phosphoglycerate Dehydrogenase, EC 1.1.1.95
   NAD + 3-Phosphoglycerate <-> NADH + H+ + 3-Phosphonooxypyruvate  (cytosol)
   Genes: lrn:CMV25_03420 or lpk:LACPI_1612

12. Aspartate Kinase, EC 2.7.2.4
   ATP + L-Aspartate <-> ADP + 4-Phospho-L-aspartate  (cytosol)
   Genes: lpk:LACPI_1650

13. Aspartate-Semialdehyde Dehydrogenase, EC 1.2.1.11
   4-Phospho-L-aspartate + NADPH + H+ <-> L-Aspartate4-semialdehyde + NADP + Phosphate  (cytosol)
   Genes: lpk:LACPI_1013 or kci:CKCE_0405

14. Homoserine Dehydrogenase, EC 1.1.1.3
   L-Homoserine + NAD <-> NADH + H+ + L-Aspartate4-semialdehyde  (cytosol)
   Genes: lpk:LACPI_1260

15. Homoserine Dehydrogenase, EC 1.1.1.3
   NADP + L-Homoserine <-> NADPH + H+ + L-Aspartate4-semialdehyde  (cytosol)
   Genes: lpk:LACPI_1260

16. dihydrolipoylprotein:NAD+ oxidoreductase, EC 1.8.1.4
   Dihydrolipolprotein + NAD <-> Lipoylprotein + NADH + H+  (cytosol)
   Genes: lpk:LACPI_0825

17. Creatine amidinohydrolase, EC 3.5.3.3
   Creatine + H2O -> Urea + Sarcosine  (cytosol)
   Genes: mamo:A6B35_32655

18. ATP:L-homoserine O-phosphotransferase, EC 2.7.1.39
   ATP + L-Homoserine -> ADP + H+ + O-Phospho-L-homoserine  (cytosol)
   Genes: lpk:LACPI_1259

19. O-Phospho-L-homoserine phospho-lyase (adding water), EC 4.2.3.1, 4.2.99.2
   O-Phospho-L-homoserine + H2O -> L-Threonine + Phosphate  (cytosol)
   Genes: lrn:CMV25_04260

20. L-serine dehydratase, EC 4.3.1.19
   L-Threonine -> NH3 + 2-Oxobutyrate  (cytosol)
   Genes: lpk:LACPI_0283

21. R09800, EC 3.5.4.44
   Ectoine + H2O <-> (2S)-2-acetamido-4-aminobutanoate  (cytosol)
   Genes: gst:HW35_17715

Genes: cale:FDN13_02295, pcat:Pcatena_05720, lrn:CMV25_05310, lpk:LACPI_1013, kci:CKCE_0405, tey:GLW17_11265, spae:E2C16_00295, lrn:CMV25_04260, lpk:LACPI_1650, lpk:LACPI_0913, lpk:LACPI_0911, lpk:LACPI_0283, lpk:LACPI_0867, lpk:LACPI_0866, lpk:LACPI_1260, lpk:LACPI_1613, lpk:LACPI_0825, mamo:A6B35_32655, lpk:LACPI_1259, lrn:CMV25_03420, lpk:LACPI_1612, gst:HW35_17715, lpk:LACPI_0747, pas:Pars_1870

Subsystem: Glycine, serine and threonine metabolism